Organism: Saccharomyces cerevisiae

Inferred computationally, by protein orthology, from the curated human pathway; names of forms and residue numbers follow that pathway's proteins.

Steps:

Step 1: HSP70:DNAJB1 binds HSF1
Reaction: HSF1 trimer:target gene + HSP70:DNAJB1 → HSP70:DNAJB1:HSF1 trimer:target gene
Compartment: nucleoplasm
Where:
  HSF1 trimer:target gene = complex of HSF1 trimer, Ghost homologue of HSF1 target gene
  HSF1 trimer = complex of 3 hC36,103-HSF1
  hC36,103-HSF1: with L-cystine (cross-link) at 103, L-cystine (cross-link) at 36
  HSP70:DNAJB1 = complex of HSPA (HSP70) proteins, DNAJB1 dimer
  HSPA (HSP70) proteins = any of SSA2(2-641), Homologues of HSPA8, Homologues of HSPA2, Homologues of HSPA1L
  Homologues of HSPA8 = any of SSA3(2-646), SSA1(2-646), SSA2(2-646), HSPA8 (SSB1), SSA4(2-646), SSZ1(2-646), HSPA8 (SSB2)
  Homologues of HSPA2 = any of SSA3(1-639), SSA1(1-639), SSA2(1-639), HSPA2 (SSB1), SSA4(1-639), SSZ1(1-639), HSPA2 (SSB2)
  Homologues of HSPA1L = any of SSA3(1-641), SSA1(1-641), SSA2(1-641), HSPA1L (SSB1), SSA4(1-641), SSZ1(1-641), HSPA1L (SSB2)
  DNAJB1 dimer = complex of 2 SIS1
  HSP70:DNAJB1:HSF1 trimer:target gene = complex of HSF1 trimer:target gene, HSP70:DNAJB1
PMID: 1607379, 1628823, 9499401

Participating genes (9): HSF1, SIS1, SSA1, SSA2, SSA3, SSA4, SSB1, SSB2, SSZ1

These steps make up the pathway: Attenuation phase
Reactome R-SCE-3371568

Part of: HSF1-dependent transactivation

PMID: 9499401, 18657505, 19229036, 9649501, 1936996